Arginine and proline metabolism - Shewanella piezotolerans
KEGG pathway swp00330
Organism: Shewanella piezotolerans (Prokaryotes > Bacteria > other Gammaproteobacteria > Shewanella)
The steps and any description are KEGG's general ones. This genome's genes are matched to them by orthology.
Class: Metabolism > Amino acid metabolism

[Polyamine biosynthesis, arginine => agmatine => putrescine => spermidine (module M00133, complete in this genome)]
1) L-Arginine => Agmatine. L-Arginine <=> Agmatine + CO2 (R00566, EC 4.1.1.19). Catalysed by arginine decarboxylase: swp_3024.
2) Agmatine => Putrescine. Agmatine + H2O <=> Putrescine + Urea (R01157, EC 3.5.3.11). Catalysed by agmatinase: swp_3022.
3) New starting compound: S-Adenosyl-L-methionine => S-Adenosylmethioninamine. S-Adenosyl-L-methionine + H+ <=> S-Adenosylmethioninamine + CO2 (R00178, EC 4.1.1.50). Catalysed by S-adenosylmethionine decarboxylase: swp_3023.
4) S-Adenosylmethioninamine + Putrescine => Spermidine. S-Adenosylmethioninamine + Putrescine <=> 5'-Methylthioadenosine + Spermidine (R01920, EC 2.5.1.16). Catalysed by spermidine synthase: swp_0820.

[Proline biosynthesis, glutamate => proline (module M00015, complete in this genome)]
1) L-Glutamate => L-Glutamyl 5-phosphate. ATP + L-Glutamate <=> ADP + L-Glutamyl 5-phosphate (R00239, EC 2.7.2.11). Catalysed by glutamate 5-kinase: swp_1192.
2) L-Glutamyl 5-phosphate => L-Glutamate 5-semialdehyde. L-Glutamate 5-semialdehyde + Orthophosphate + NADP+ <=> L-Glutamyl 5-phosphate + NADPH + H+ (R03313, EC 1.2.1.41). Catalysed by glutamate-5-semialdehyde dehydrogenase: swp_1193.
3) L-Glutamate 5-semialdehyde <=> (S)-1-Pyrroline-5-carboxylate. L-Glutamate 5-semialdehyde <=> (S)-1-Pyrroline-5-carboxylate + H2O (R03314). Non-enzymatic.
4) (S)-1-Pyrroline-5-carboxylate <=> L-Proline. L-Proline + NADP+ <=> (S)-1-Pyrroline-5-carboxylate + NADPH + H+ (R01251, EC 1.5.1.2). Catalysed by pyrroline-5-carboxylate reductase: swp_3674.

[Proline degradation, proline => glutamate (module M00970, complete in this genome)]
1) L-Proline => (S)-1-Pyrroline-5-carboxylate. L-Proline + Quinone <=> (S)-1-Pyrroline-5-carboxylate + Hydroquinone (R01253, EC 1.5.5.2). Catalysed by RHH-type transcriptional regulator, proline utilization regulon repressor / proline dehydrogenase / delta 1-pyrroline-5-carboxylate dehydrogenase: swp_0809.
2) (S)-1-Pyrroline-5-carboxylate <=> L-Glutamate 5-semialdehyde. L-Glutamate 5-semialdehyde <=> (S)-1-Pyrroline-5-carboxylate + H2O (R03314). Non-enzymatic.
3) L-Glutamate 5-semialdehyde => L-Glutamate. L-Glutamate 5-semialdehyde + NADP+ + H2O <=> L-Glutamate + NADPH + H+ (R13148, EC 1.2.1.88). Catalysed by RHH-type transcriptional regulator, proline utilization regulon repressor / proline dehydrogenase / delta 1-pyrroline-5-carboxylate dehydrogenase: swp_0809.

[Arginine succinyltransferase pathway, arginine => glutamate (module M00879, partly present)]
1) L-Arginine => N2-Succinyl-L-arginine. Succinyl-CoA + L-Arginine <=> CoA + N2-Succinyl-L-arginine (R00832, EC 2.3.1.109). Catalysed by arginine N-succinyltransferase: swp_0748.
2) N2-Succinyl-L-arginine => N2-Succinyl-L-ornithine. N2-Succinyl-L-arginine + 2 H2O <=> N2-Succinyl-L-ornithine + CO2 + 2 Ammonia (R04189, EC 3.5.3.23). Catalysed by succinylarginine dihydrolase: swp_1743.
3) N2-Succinyl-L-ornithine => N-Succinyl-L-glutamate 5-semialdehyde. Reaction R04217. No gene is listed for this step.
4) N-Succinyl-L-glutamate 5-semialdehyde => N-Succinyl-L-glutamate. N-Succinyl-L-glutamate 5-semialdehyde + NAD+ + H2O <=> N-Succinyl-L-glutamate + NADH + H+ (R05049, EC 1.2.1.71). Catalysed by succinylglutamic semialdehyde dehydrogenase: swp_0749.
5) N-Succinyl-L-glutamate => L-Glutamate. N-Succinyl-L-glutamate + H2O <=> L-Glutamate + Succinate (R00411, EC 3.5.1.96). Catalysed by succinylglutamate desuccinylase: swp_2607.

[GABA biosynthesis, prokaryotes, putrescine => GABA (module M00136, partly present)]
1) Putrescine => gamma-L-Glutamylputrescine. Reaction R07414. No gene is listed for this step.
2) gamma-L-Glutamylputrescine => gamma-Glutamyl-gamma-aminobutyraldehyde. gamma-L-Glutamylputrescine + H2O + Oxygen <=> gamma-Glutamyl-gamma-aminobutyraldehyde + Ammonia + Hydrogen peroxide (R07415, EC 1.4.3.-). Catalysed by gamma-glutamylputrescine oxidase: swp_1845, swp_4153, swp_4162.
3) gamma-Glutamyl-gamma-aminobutyraldehyde => 4-(L-gamma-Glutamylamino)butanoate. gamma-Glutamyl-gamma-aminobutyraldehyde + NAD+ + H2O <=> 4-(L-gamma-Glutamylamino)butanoate + NADH + H+ (R07417, EC 1.2.1.99). Catalysed by 4-(gamma-glutamylamino)butanal dehydrogenase: swp_4177. Alternatively: gamma-Glutamyl-gamma-aminobutyraldehyde + NADP+ + H2O <=> 4-(L-gamma-Glutamylamino)butanoate + NADPH + H+ (R07418, EC 1.2.1.99). Catalysed by 4-(gamma-glutamylamino)butanal dehydrogenase: swp_4177.
4) 4-(L-gamma-Glutamylamino)butanoate => 4-Aminobutanoate. Reaction R07419. No gene is listed for this step.

[Further reactions]
- (S)-1-Pyrroline-5-carboxylate <=> L-Proline. L-Proline + NAD+ <=> (S)-1-Pyrroline-5-carboxylate + NADH + H+ (R01248, EC 1.5.1.2). Catalysed by pyrroline-5-carboxylate reductase: swp_3674.
- L-Glutamate 5-semialdehyde => L-Glutamate. L-Glutamate 5-semialdehyde + NAD+ + H2O <=> L-Glutamate + NADH + H+ (R00245, EC 1.2.1.88). Catalysed by RHH-type transcriptional regulator, proline utilization regulon repressor / proline dehydrogenase / delta 1-pyrroline-5-carboxylate dehydrogenase: swp_0809.
- (S)-1-Pyrroline-5-carboxylate => L-Glutamate. (S)-1-Pyrroline-5-carboxylate + NAD+ + 2 H2O <=> L-Glutamate + NADH + H+ (R00707, EC 1.2.1.88). Catalysed by RHH-type transcriptional regulator, proline utilization regulon repressor / proline dehydrogenase / delta 1-pyrroline-5-carboxylate dehydrogenase: swp_0809.
- L-1-Pyrroline-3-hydroxy-5-carboxylate => Hydroxyproline. Hydroxyproline + NAD+ <=> L-1-Pyrroline-3-hydroxy-5-carboxylate + NADH + H+ (R03291, EC 1.5.1.2). Catalysed by pyrroline-5-carboxylate reductase: swp_3674.
- L-1-Pyrroline-3-hydroxy-5-carboxylate => Hydroxyproline. Hydroxyproline + NADP+ <=> L-1-Pyrroline-3-hydroxy-5-carboxylate + NADPH + H+ (R03293, EC 1.5.1.2). Catalysed by pyrroline-5-carboxylate reductase: swp_3674.
- L-4-Hydroxyglutamate semialdehyde => L-erythro-4-Hydroxyglutamate. L-erythro-4-Hydroxyglutamate + NADH + H+ <=> L-4-Hydroxyglutamate semialdehyde + NAD+ + H2O (R05051, EC 1.2.1.88). Catalysed by RHH-type transcriptional regulator, proline utilization regulon repressor / proline dehydrogenase / delta 1-pyrroline-5-carboxylate dehydrogenase: swp_0809.
- L-erythro-4-Hydroxyglutamate => (4R)-4-Hydroxy-2-oxoglutarate. L-erythro-4-Hydroxyglutamate + 2-Oxoglutarate <=> (4R)-4-Hydroxy-2-oxoglutarate + L-Glutamate (R05052, EC 2.6.1.1). Catalysed by aspartate aminotransferase: swp_2486.
- L-1-Pyrroline-3-hydroxy-5-carboxylate => L-erythro-4-Hydroxyglutamate. L-1-Pyrroline-3-hydroxy-5-carboxylate + NAD+ + 2 H2O <=> L-erythro-4-Hydroxyglutamate + NADH + H+ (R04444, EC 1.2.1.88). Catalysed by RHH-type transcriptional regulator, proline utilization regulon repressor / proline dehydrogenase / delta 1-pyrroline-5-carboxylate dehydrogenase: swp_0809.
- L-1-Pyrroline-3-hydroxy-5-carboxylate => L-erythro-4-Hydroxyglutamate. L-1-Pyrroline-3-hydroxy-5-carboxylate + NADP+ + 2 H2O <=> L-erythro-4-Hydroxyglutamate + NADPH + H+ (R04445, EC 1.2.1.88). Catalysed by RHH-type transcriptional regulator, proline utilization regulon repressor / proline dehydrogenase / delta 1-pyrroline-5-carboxylate dehydrogenase: swp_0809.
- L-Proline <=> D-Proline (R01255, EC 5.1.1.4). Catalysed by proline racemase: swp_1985.
- 1-Pyrroline-2-carboxylate => L-Proline. L-Proline + NAD+ <=> 1-Pyrroline-2-carboxylate + NADH + H+ (R01246, EC 1.5.1.49). Catalysed by 1-pyrroline-2-carboxylate reductase [NAD(P)H]: swp_3859.
- 1-Pyrroline-2-carboxylate => L-Proline. L-Proline + NADP+ <=> 1-Pyrroline-2-carboxylate + NADPH + H+ (R01249, EC 1.5.1.49). Catalysed by 1-pyrroline-2-carboxylate reductase [NAD(P)H]: swp_3859.
- Peptide => L-Proline. Peptide + H2O <=> L-Proline + Peptide (R00135, EC 3.4.11.5). Catalysed by proline iminopeptidase: swp_0281.

[Modules complete in this genome]
- Polyamine biosynthesis, arginine => agmatine => putrescine => spermidine (M00133)
- Proline biosynthesis, glutamate => proline (M00015)
- Proline degradation, proline => glutamate (M00970)
